Platelet degranulation

Organism: Canis familiaris
Source: Reactome R-CFA-114608; GO: platelet degranulation (GO:0002576)

Inferred computationally, by protein orthology, from the curated human pathway; names of forms and residue numbers follow that pathway's proteins.

PMID: 23805129, 14630798

Part of: Response to elevated platelet cytosolic Ca2+

Steps (the source gives no order):

1. Exocytosis of Proactivator polypeptide
PSAP,CHID1 [lysosomal lumen] -> PSAP,CHID1 [extracellular region]
Where:
  PSAP,CHID1 = any of PSAP(60-142), CHID1
PMID: 14630798

2. Exocytosis of platelet alpha granule contents
Platelet alpha granule contents [platelet alpha granule lumen] -> Platelet alpha granule contents [extracellular region]
Where:
  Platelet alpha granule contents = any of ALB, PPBP(35-128), F5(29-2224), FN1(32-2477), SPARC, PLG(20-810), SERPINE1, TGF beta, VWF(23-763), APP(18-770), HRG, SERPINA1, A2M, CFD, KNG1(19-644), Hepatocyte growth factor, SERPING1, PDGF dimer, EGF(23-1207), VEGFs, SERPINF2, Alpha actinins, SRGN, CLU(23-449), F13A1(1-732), TIMP1, 11xCbxE-PROS1, LOC102152706, ALDOA, GAS6(39-678), THBS1 trimer, Insulin-like growth factors, ISLR, A1BG, AHSG, LOC100685620, SERPINA3, QSOX1, APOOL, PCYOX1L (GRPEL2), FERMT3, NHLRC2, SCCPDH, GTPBP2, OLA1, MAGED2, TEX264, LOC119866770
  TGF beta = any of TGFB1(30-278), TGFB2, TGFB3, Homologues of LEFTY2
  Homologues of LEFTY2 = any of LEFTY1(77-366), LOC490387(77-366)
  Hepatocyte growth factor = complex of HGF(32-494), HGF(495-728)
  PDGF dimer = any of PDGF A homodimer, PDGF AB heterodimer, PDGF B homodimer
  PDGF A homodimer = complex of 2 PDGFA-1
  PDGF AB heterodimer = complex of PDGFA-1, PDGFB(21-81)
  PDGF B homodimer = complex of 2 PDGFB(21-81)
  VEGFs = any of VEGFB, VEGFA(1-395), VEGFC, VEGFD
  Alpha actinins = any of ACTN1, ACTN2, ACTN4 (LGALS7B)
  11xCbxE-PROS1: with L-gamma-carboxyglutamic acid at 77, L-gamma-carboxyglutamic acid at 73, L-gamma-carboxyglutamic acid at 70, L-gamma-carboxyglutamic acid at 67, L-gamma-carboxyglutamic acid at 66, L-gamma-carboxyglutamic acid at 61, L-gamma-carboxyglutamic acid at 60, L-gamma-carboxyglutamic acid at 57, L-gamma-carboxyglutamic acid at 55, L-gamma-carboxyglutamic acid at 48, L-gamma-carboxyglutamic acid at 47
  THBS1 trimer = complex of 3 THBS1
  Insulin-like growth factors = any of IGF1, IGF2(25-91)
PMID: 1737102, 8467233, 2110384, 23640497, 14630798, 8514871, 6338048, 7306699, 6459901, 17962514, 6457647, 6946465, 5084810, 501196, 287022, 5789664, 3965505, 6414553, 444675, 59727, 9684805, 15790929, 3457014, 6603475, 47244, 2531289, 2752154
Leads on, in another pathway, to: TFPIα binds FV intermediate and protein S (in Regulation of clotting cascade); kallikrein + alpha2-macroglobulin -> kallikrein:alpha2-macrogloulin (in Regulation of FXIIa and plasma kallikrein activity); factor V -> factor Va + factor V activation peptide (thrombin catalyst) (in Amplification and propagation of coagulation cascade)

3. Surface deployment of platelet alpha granule membrane components
Platelet alpha granule membrane components that are released on degranulation [platelet alpha granule membrane] -> Platelet alpha granule membrane components that are released on degranulation [plasma membrane]
Where:
  Platelet alpha granule membrane components that are released on degranulation = any of Alpha IIb Beta 3 Integrin, CD36, CD9, PECAM1, SELP, APLP2, PCDH7, PHACTR2, TMX3, CYB5R1, LY6G6F, CD109, LHFPL2, SYTL4
  Alpha IIb Beta 3 Integrin = complex of ITGA2B(32-?), ITGB3(27-?)
PMID: 8467233

4. ABCC4 accumulation of dense granule contents
H2O [cytosol] + ATP [cytosol] + ADP [cytosol] -> H+ [cytosol] + Pi [cytosol] + ADP [platelet dense granule lumen]
Catalyst: ABCC4 [platelet dense granule membrane], ABC-type transporter activity
PMID: 18353444, 15297306

5. Exocytosis of platelet dense granule content
Platelet dense granule content [platelet dense granule lumen] -> Platelet dense granule content [extracellular region]
Where:
  Platelet dense granule content = any of ADP, ATP, Ca2+, GDP, GTP, Mg2+, Pi, PPi, 5HT, TIMP3, LGALS3BP (CANT1), RARRES2, SERPINA4, SPP2, ITIH3, ITIH4, APOH, CDC37L1, CTSW, ECM1, FAM3C, polyP
  5HT = serotonin(1+)
  polyP = polyphosphate
PMID: 4132863, 4809565, 4426930, 1435334, 19073150
Leads on, in another pathway, to: factor XIII cleaved tetramer + 2 Ca++ -> factor XIIIa + 2 factor XIII B chain (in Fibrin formation)

6. Surface deployment of platelet dense granule membrane components
Platelet dense granule membrane components [platelet dense granule membrane] -> Platelet dense granule membrane components [plasma membrane]
Where:
  Platelet dense granule membrane components = any of LAMP2, CD63, SELP
PMID: 1377048, 1435334, 8743190

7. Release of platelet secretory granule components
Platelet releasate secretory granule proteins [secretory granule lumen] -> Platelet releasate secretory granule proteins [extracellular region]
Where:
  Platelet releasate secretory granule proteins = any of APOA1(25-267), SCG3
PMID: 14630798

8. Release of platelet cytosolic components
Platelet releasate cytosolic proteins [cytosol] -> Platelet releasate cytosolic proteins [extracellular region]
Where:
  Platelet releasate cytosolic proteins = any of TUBA4A, A0A8I3PNY6, PLEK, VCL(1-1134), WDR1, SOD1, BRPF3, ACTG1, HABP4, FLNA, TLN1, STXBP2, ENDOD1, ANXA5, TAGLN2, MANF
PMID: 14630798

Members (109): A0A8I3MF27, A0A8I3PNY6, A1BG, A2M, ACTG1, ACTN1, ACTN2, AHSG, ALB, ALDOA, ANXA5, APLP2, APOA1, APOH, APOOL, APP, Abcc4, BRPF3, CANT1, CD109, CD36, CD63, CD9, CDC37L1, CFD, CHID1, CLU, CTSW, CYB5R1, ECM1, EGF, ENDOD1, F13A1, F5, FAM3C, FERMT3, FLNA, FN1, GAS6, GRPEL2, GTPBP2, HABP4, HGF, HRG, IGF1, IGF2, ISLR, ITGA2B, ITGB3, ITIH3, ITIH4, KNG1, LAMP2, LEFTY1, LGALS7B, LHFPL2, LOC100685620, LOC102152706, LOC119866770, LOC490387, LY6G6F, MAGED2, MANF, NHLRC2, OLA1, PCDH7, PDGFA, PDGFB, PECAM1, PHACTR2, PLEK, PPBP, PROS1, PSAP, QSOX1, RARRES2, SCCPDH, SCG3, SELP, SERPINA1, SERPINA3, SERPINA4, SERPINE1, SERPINF2, SERPING1, SOD1, SPARC, SPP2, SRGN, STXBP2, SYTL4, TAGLN2, TEX264, TGFB1, TGFB2, TGFB3, THBS1, TIMP1, TIMP3, TLN1, TMX3, TUBA4A, VCL, VEGFA, VEGFB, VEGFC, VEGFD, VWF, WDR1